Organism: Chlamydomonas reinhardtii
Source: MapMan bin assignment (PLAZA 5.0)

Genes assigned to this bin (2):
- CHLRE_12g553750v5 (uncharacterized protein)
- CHLRE_09g386731v5 (uncharacterized protein)

MapMan bin: RNA processing > pre-mRNA splicing > U2-type-intron-specific major spliceosome > U2 small nuclear ribonucleoprotein particle (snRNP) > pre-mRNA splicing factor (SF1)
Identifier: 16.2.1.2.9
Parent bin: RNA processing > pre-mRNA splicing > U2-type-intron-specific major spliceosome > U2 small nuclear ribonucleoprotein particle (snRNP)
